Pathway: Chloroalkane and chloroalkene degradation - Martelella endophytica
KEGG pathway mey00625
Organism: Martelella endophytica (Prokaryotes > Bacteria > Alphaproteobacteria > Martelella)
Projected from a reference pathway through KEGG orthologs, so not all of it need apply to this organism.
Class: Metabolism > Xenobiotics biodegradation and metabolism

[Reactions]
Chloroacetaldehyde => Chloroacetic acid. Chloroacetaldehyde + NAD+ + H2O <=> Chloroacetic acid + NADH + H+ (R05286, EC 1.2.1.3). Catalysed by aldehyde dehydrogenase (NAD+): TM49_09110, TM49_09675.
Chloroacetic acid => Glycolate. Chloroacetic acid + H2O <=> Glycolate + Hydrochloric acid (R05287, EC 3.8.1.2). Catalysed by 2-haloacid dehalogenase: TM49_20270.
trans-3-Chloro-2-propene-1-ol => trans-3-Chloroallyl aldehyde. trans-3-Chloro-2-propene-1-ol + NAD+ <=> trans-3-Chloroallyl aldehyde + NADH + H+ (R05233, EC 1.1.1.1). Catalysed by S-(hydroxymethyl)glutathione dehydrogenase / alcohol dehydrogenase: TM49_17000; acetaldehyde dehydrogenase / alcohol dehydrogenase: TM49_20585; alcohol dehydrogenase, propanol-preferring: TM49_07250.
trans-3-Chloroallyl aldehyde => trans-3-Chloroacrylic acid. trans-3-Chloroallyl aldehyde + H2O <=> trans-3-Chloroacrylic acid + 2 H+ (R05237, EC 1.2.1.3). Catalysed by aldehyde dehydrogenase (NAD+): TM49_09110, TM49_09675.
cis-3-Chloro-2-propene-1-ol => cis-3-Chloroallyl aldehyde. cis-3-Chloro-2-propene-1-ol + NAD+ <=> cis-3-Chloroallyl aldehyde + NADH + H+ (R05234, EC 1.1.1.1). Catalysed by S-(hydroxymethyl)glutathione dehydrogenase / alcohol dehydrogenase: TM49_17000; acetaldehyde dehydrogenase / alcohol dehydrogenase: TM49_20585; alcohol dehydrogenase, propanol-preferring: TM49_07250.
cis-3-Chloroallyl aldehyde => cis-3-Chloroacrylic acid. cis-3-Chloroallyl aldehyde + H2O <=> cis-3-Chloroacrylic acid + 2 H+ (R05238, EC 1.2.1.3). Catalysed by aldehyde dehydrogenase (NAD+): TM49_09110, TM49_09675.
Acetylene => Ethylene. Acetylene + Reduced ferredoxin + 2 H+ + ATP + H2O <=> Ethylene + Oxidized ferredoxin + ADP + Orthophosphate (R05496, EC 1.18.6.1). Catalysed by nitrogenase molybdenum-iron protein alpha chain: TM49_15595; nitrogenase iron protein NifH: nifH (TM49_15590); nitrogenase molybdenum-iron protein beta chain: TM49_15600.
